Pyridoxal phosphate biosynthesis in Roseicitreum antarcticum ZS2-28

Genome GCF_014681765.1 (Alphaproteobacteria); 6 of 8 orthologous groups present.

- PdxB, 4-phosphoerythronate dehydrogenase (COG1052; EC 1.1.1.290): H9529_RS11770 (WP_092884493.1, 317 aa), H9529_RS13160 (WP_092884970.1, 328 aa)
- dxs, Deoxyxylulose-5-phosphate synthase (COG1154; EC 2.2.1.7): H9529_RS10515 (WP_092890614.1, 645 aa), H9529_RS12170 (WP_092884637.1, 637 aa)
- pdxA, 4-hydroxy-L-threonine phosphate dehydrogenase PdxA (COG1995; EC 1.1.1.262): H9529_RS06850 (WP_256327041.1, 328 aa), H9529_RS19455 (WP_092888818.1, 325 aa)
- pdxJ, Pyridoxine 5'-phosphate synthase PdxJ (COG0854; EC 2.6.99.2): H9529_RS10010 (WP_092890177.1, 249 aa)
- pdxK, Pyridoxal/pyridoxine/pyridoxamine kinase (COG2240; EC 2.7.1.35): H9529_RS08585 (WP_092891576.1, 282 aa)
- pdxH, Pyridoxine/pyridoxamine 5'-phosphate oxidase (COG0259; EC 1.4.3.5): H9529_RS03635 (WP_092889759.1, 201 aa)
Not found in this genome: SNZ1 (COG0214), SNZ2 (COG0311)
